Pathway: Butanoate metabolism - Micavibrio aeruginosavorus ARL-13
KEGG pathway mai00650
Organism: Micavibrio aeruginosavorus ARL-13 (Prokaryotes > Bacteria > Bdellovibrionota > Micavibrio)
Projected from a reference pathway through KEGG orthologs, so not all of it need apply to this organism.
Class: Metabolism > Carbohydrate metabolism

Ketone body biosynthesis, acetyl-CoA => acetoacetate/3-hydroxybutyrate/acetone (module M00088, partly present)
1. Acetyl-CoA <=> Acetoacetyl-CoA. 2 Acetyl-CoA <=> CoA + Acetoacetyl-CoA (R00238, EC 2.3.1.9). Catalysed by acetyl-CoA C-acetyltransferase: MICA_858, phbA (MICA_962).
2. Acetoacetyl-CoA + Acetyl-CoA => (S)-3-Hydroxy-3-methylglutaryl-CoA. Reaction R01978. No gene is listed for this step.
3. (S)-3-Hydroxy-3-methylglutaryl-CoA => Acetoacetate + Acetyl-CoA. (S)-3-Hydroxy-3-methylglutaryl-CoA <=> Acetyl-CoA + Acetoacetate (R01360, EC 4.1.3.4). Catalysed by hydroxymethylglutaryl-CoA lyase: hmgCL (MICA_889).
4. Acetoacetate <=> (R)-3-Hydroxybutanoate. (R)-3-Hydroxybutanoate + NAD+ <=> Acetoacetate + NADH + H+ (R01361, EC 1.1.1.30). Catalysed by 3-hydroxybutyrate dehydrogenase: MICA_266.
5. From the product of step 3: Acetoacetate => Acetone. Reaction R01366. No gene is listed for this step.

Further reactions
  Succinate semialdehyde => Succinate. Succinate semialdehyde + NAD+ + H2O <=> Succinate + NADH + H+ (R00713, EC 1.2.1.16). Catalysed by succinate-semialdehyde dehydrogenase / glutarate-semialdehyde dehydrogenase: MICA_105.
  Succinate semialdehyde => Succinate. Succinate semialdehyde + NADP+ + H2O <=> Succinate + NADPH + H+ (R00714, EC 1.2.1.16, 1.2.1.79). Catalysed by succinate-semialdehyde dehydrogenase / glutarate-semialdehyde dehydrogenase: MICA_105.
  Acetoacetate => Acetoacetyl-CoA. ATP + Acetoacetate + CoA <=> AMP + Diphosphate + Acetoacetyl-CoA (R01357, EC 6.2.1.16). Catalysed by acetoacetyl-CoA synthetase: MICA_234.
  Succinate <=> Fumarate. Quinone + Succinate <=> Hydroquinone + Fumarate (R02164, EC 1.3.5.1). Catalysed by succinate dehydrogenase flavoprotein subunit: sdhA (MICA_1923); succinate dehydrogenase iron-sulfur subunit: MICA_1919; succinate dehydrogenase cytochrome b subunit: sdhC (MICA_1925); succinate dehydrogenase membrane anchor subunit: sdhD (MICA_1924).
  Pyruvate => (S)-2-Acetolactate. (S)-2-Acetolactate + CO2 <=> 2 Pyruvate (R00226, EC 2.2.1.6). Catalysed by acetolactate synthase I/II/III large subunit: MICA_791.
  (S)-3-Hydroxybutanoyl-CoA <=> Acetoacetyl-CoA. (S)-3-Hydroxybutanoyl-CoA + NAD+ <=> Acetoacetyl-CoA + NADH + H+ (R01975, EC 1.1.1.35). Catalysed by 3-hydroxyacyl-CoA dehydrogenase: MICA_2383.
  (R)-3-Hydroxybutanoyl-CoA <=> Acetoacetyl-CoA. (R)-3-Hydroxybutanoyl-CoA + NADP+ <=> Acetoacetyl-CoA + NADPH + H+ (R01977, EC 1.1.1.36). Catalysed by acetoacetyl-CoA reductase: phbB (MICA_963).
  (R)-3-Hydroxybutanoyl-CoA <=> Poly-beta-hydroxybutyrate. n (R)-3-Hydroxybutanoyl-CoA <=> Poly-beta-hydroxybutyrate + n CoA (R04254, EC 2.3.1.304). Catalysed by poly[(R)-3-hydroxyalkanoate] polymerase subunit PhaC: phaC (MICA_1031), MICA_961.
  Poly-beta-hydroxybutyrate <=> (R)-3-((R)-3-Hydroxybutanoyloxy)butanoate. Poly-beta-hydroxybutyrate + H2O <=> Poly[(R)-3-hydroxybutanoate]x + (R)-3-((R)-3-Hydroxybutanoyloxy)butanoate (R05118, EC 3.1.1.75). Catalysed by poly(3-hydroxybutyrate) depolymerase: phaZ (MICA_1056).
